L-methionine biosynthesis via salvage pathway in Cellulomonas marina

Class: Amino-acid biosynthesis. Proteins placed by automatic annotation (unreviewed entries).

Other members. Genes: SAMN05421867_101161 (A0A1I0V4L6)
